Glycogen biosynthesis in Natronincola peptidivorans

Class: Glycan biosynthesis. Proteins placed by automatic annotation (unreviewed entries).

Member: starch synthase (EC 2.4.1.21). Genes: glgA (SAMN05660297_00891, A0A1I0A563)
  [(1->4)-alpha-D-glucosyl](n) + ADP-alpha-D-glucose = [(1->4)-alpha-D-glucosyl](n+1) + ADP + H(+) [RHEA:18189]
Other members. Genes: glgB (SAMN05660297_00890, A0A1I0A6H0)
